Pyruvate metabolism - Pseudomonas rhizophila
KEGG pathway prhz00620
Organism: Pseudomonas rhizophila (Prokaryotes > Bacteria > other Gammaproteobacteria > Pseudomonas)
The steps and any description are KEGG's general ones. This genome's genes are matched to them by orthology.
Class: Metabolism > Carbohydrate metabolism

[Pyruvate oxidation, pyruvate => acetyl-CoA (module M00307, complete in this genome)]
1) Pyruvate + Thiamin diphosphate => 2-(alpha-Hydroxyethyl)thiamine diphosphate. Pyruvate + Thiamin diphosphate <=> 2-(alpha-Hydroxyethyl)thiamine diphosphate + CO2 (R00014, EC 1.2.4.1). Catalysed by pyruvate dehydrogenase E1 component: aceE (CRX69_01640), CRX69_16455.
2) 2-(alpha-Hydroxyethyl)thiamine diphosphate + Enzyme N6-(lipoyl)lysine <=> [Dihydrolipoyllysine-residue acetyltransferase] S-acetyldihydrolipoyllysine + Thiamin diphosphate (R03270, EC 1.2.4.1). Catalysed by pyruvate dehydrogenase E1 component: aceE, CRX69_16455.
3) [Dihydrolipoyllysine-residue acetyltransferase] S-acetyldihydrolipoyllysine <=> Acetyl-CoA + Enzyme N6-(dihydrolipoyl)lysine. Acetyl-CoA + Enzyme N6-(dihydrolipoyl)lysine <=> CoA + [Dihydrolipoyllysine-residue acetyltransferase] S-acetyldihydrolipoyllysine (R02569, EC 2.3.1.12). Catalysed by pyruvate dehydrogenase E2 component (dihydrolipoyllysine-residue acetyltransferase): aceF (CRX69_01635), CRX69_05375.
Alternative to steps 1-3: Pyruvate => Acetyl-CoA. Pyruvate + CoA + NAD+ <=> Acetyl-CoA + CO2 + NADH + H+ (R00209, EC 1.2.1.104). Catalysed by pyruvate dehydrogenase E1 component: aceE, CRX69_16455; dihydrolipoyl dehydrogenase: lpdA (CRX69_26100), lpdA (CRX69_06915), lpdA (CRX69_20200); pyruvate dehydrogenase E2 component (dihydrolipoyllysine-residue acetyltransferase): aceF, CRX69_05375.
4) Enzyme N6-(dihydrolipoyl)lysine <=> Enzyme N6-(lipoyl)lysine. Enzyme N6-(dihydrolipoyl)lysine + NAD+ <=> Enzyme N6-(lipoyl)lysine + NADH + H+ (R07618, EC 1.8.1.4). Catalysed by dihydrolipoyl dehydrogenase: lpdA.

[C4-dicarboxylic acid cycle, NADP - malic enzyme type (module M00172, partly present)]
1) Phosphoenolpyruvate => Oxaloacetate. Orthophosphate + Oxaloacetate <=> H2O + Phosphoenolpyruvate + CO2 (R00345, EC 4.1.1.31). Catalysed by phosphoenolpyruvate carboxylase: CRX69_03565.
2) Oxaloacetate <=> (S)-Malate. Reaction R00343. No gene is listed for this step.
3) (S)-Malate <=> Pyruvate + CO2. (S)-Malate + NADP+ <=> Pyruvate + CO2 + NADPH + H+ (R00216, EC 1.1.1.40). Catalysed by malate dehydrogenase (oxaloacetate-decarboxylating)(NADP+): CRX69_01320.
4) Pyruvate <=> Phosphoenolpyruvate. Reaction R00206. No gene is listed for this step.

[Further reactions]
Acetyl-CoA <=> Acetyl phosphate. Acetyl-CoA + Orthophosphate <=> CoA + Acetyl phosphate (R00230, EC 2.3.1.8). Catalysed by phosphate acetyltransferase: CRX69_08550.
Pyruvate <=> Phosphoenolpyruvate. ATP + Pyruvate + H2O <=> AMP + Phosphoenolpyruvate + Orthophosphate (R00199, EC 2.7.9.2). Catalysed by pyruvate, water dikinase: CRX69_13615.
Phosphoenolpyruvate => Pyruvate. ATP + Pyruvate <=> ADP + Phosphoenolpyruvate (R00200, EC 2.7.1.40). Catalysed by pyruvate kinase: pyk (CRX69_06810), pyk (CRX69_09720).
Acetate <=> Acetyl adenylate. ATP + Acetate <=> Diphosphate + Acetyl adenylate (R00316, EC 6.2.1.1). Catalysed by acetyl-CoA synthetase: acs (CRX69_22875), acs (CRX69_05850), CRX69_17710.
Acetyl adenylate <=> Acetyl-CoA. Acetyl adenylate + CoA <=> AMP + Acetyl-CoA (R00236, EC 6.2.1.1). Catalysed by acetyl-CoA synthetase: acs, CRX69_17710.
Acetyl-CoA => Acetoacetyl-CoA. 2 Acetyl-CoA <=> CoA + Acetoacetyl-CoA (R00238, EC 2.3.1.9). Catalysed by acetyl-CoA C-acetyltransferase: CRX69_02735, CRX69_11180, CRX69_17700, CRX69_19010, CRX69_21210.
Acetyl-CoA => (S)-Malate. (S)-Malate + CoA <=> Acetyl-CoA + H2O + Glyoxylate (R00472, EC 2.3.3.9). Catalysed by malate synthase: CRX69_24110, CRX69_11300.
Pyruvate => Oxaloacetate. ATP + Pyruvate + HCO3- <=> ADP + Orthophosphate + Oxaloacetate (R00344, EC 6.4.1.1). Catalysed by pyruvate carboxylase subunit A: CRX69_25960; pyruvate carboxylase subunit B: oadA (CRX69_25955).
Oxaloacetate => Pyruvate. Oxaloacetate <=> Pyruvate + CO2 (R00217, EC 4.1.1.112). Catalysed by oxaloacetate decarboxylase: CRX69_15095.
Acetate <=> Acetyl-CoA. Succinyl-CoA + Acetate <=> Acetyl-CoA + Succinate (R10343, EC 2.8.3.18). Catalysed by succinyl-CoA:acetate CoA-transferase: CRX69_26955.
Acetyl-CoA => Malonyl-CoA. ATP + Acetyl-CoA + HCO3- <=> ADP + Orthophosphate + Malonyl-CoA (R00742, EC 6.4.1.2). Catalysed by acetyl-CoA carboxylase, biotin carboxylase subunit: accC (CRX69_02635); acetyl-CoA carboxylase carboxyl transferase subunit alpha: CRX69_03805; acetyl-CoA carboxylase carboxyl transferase subunit beta: CRX69_14435; acetyl-CoA carboxylase biotin carboxyl carrier protein: accB (CRX69_02640); acetyl-CoA/propionyl-CoA/long-chain acyl-CoA carboxylase, biotin carboxylase, biotin carboxyl carrier protein: CRX69_23415.
Acetyl-CoA => alpha-Isopropylmalate. alpha-Isopropylmalate + CoA <=> Acetyl-CoA + 3-Methyl-2-oxobutanoic acid + H2O (R01213, EC 2.3.3.13). Catalysed by 2-isopropylmalate synthase: leuA (CRX69_03275).
(R)-Lactate => Pyruvate. (R)-Lactate + Acceptor <=> Pyruvate + Reduced acceptor (R00297, EC 1.1.99.6). Catalysed by D-lactate dehydrogenase: CRX69_07950.
(R)-Lactate <=> Pyruvate. (R)-Lactate + NAD+ <=> Pyruvate + NADH + H+ (R00704, EC 1.1.1.28). Catalysed by D-lactate dehydrogenase: CRX69_06175.
Oxaloacetate <=> Phosphoenolpyruvate. ATP + Oxaloacetate <=> ADP + Phosphoenolpyruvate + CO2 (R00341, EC 4.1.1.49). Catalysed by phosphoenolpyruvate carboxykinase (ATP): CRX69_25240.
Phosphoenolpyruvate => Pyruvate. Nucleoside triphosphate + Pyruvate <=> NDP + Phosphoenolpyruvate (R02320, EC 2.7.1.40). Catalysed by pyruvate kinase: pyk.
(S)-Malate <=> Fumarate. (S)-Malate <=> Fumarate + H2O (R01082, EC 4.2.1.2). Catalysed by fumarate hydratase, class I: CRX69_09695; fumarate hydratase, class II: CRX69_12880.
(S)-Malate <=> Oxaloacetate. (S)-Malate + FAD <=> Oxaloacetate + FADH2 (R01257, EC 1.1.5.4). Catalysed by malate dehydrogenase (quinone): CRX69_05625, mqo (CRX69_22425).
Ethanol <=> Acetaldehyde. Ethanol + NADP+ <=> Acetaldehyde + NADPH + H+ (R00746, EC 1.1.1.2). Catalysed by alcohol dehydrogenase (NADP+): CRX69_11105.
Acetaldehyde <=> Acetate. Acetaldehyde + NAD+ + H2O <=> Acetate + NADH + H+ (R00710, EC 1.2.1.3). Catalysed by aldehyde dehydrogenase (NAD+): CRX69_15605.
Acetaldehyde <=> Acetate. Acetaldehyde + NADP+ + H2O <=> Acetate + NADPH + H+ (R00711, EC 1.2.1.-). Catalysed by aldehyde dehydrogenase: CRX69_05600, CRX69_07475.
Ethanol <=> Acetaldehyde. Ethanol + NAD+ <=> Acetaldehyde + NADH + H+ (R00754, EC 1.1.1.1). Catalysed by S-(hydroxymethyl)glutathione dehydrogenase / alcohol dehydrogenase: CRX69_03845; alcohol dehydrogenase: CRX69_11620.
(R)-S-Lactoylglutathione => (R)-Lactate. (R)-S-Lactoylglutathione + H2O <=> Glutathione + (R)-Lactate (R01736, EC 3.1.2.6). Catalysed by hydroxyacylglutathione hydrolase: gloB (CRX69_16125).
(R)-Lactaldehyde <=> Methylglyoxal. (R)-Lactaldehyde + NAD+ <=> Methylglyoxal + NADH + H+ (R02527, EC 1.1.1.79). Catalysed by glyoxylate/hydroxypyruvate reductase: CRX69_20625.
(R)-S-Lactoylglutathione <=> Methylglyoxal. (R)-S-Lactoylglutathione <=> Glutathione + Methylglyoxal (R02530, EC 4.4.1.5). Catalysed by lactoylglutathione lyase: gloA (CRX69_20345).
Ethanol <=> Acetaldehyde. Ethanol + 2 Ferricytochrome c <=> 2 Ferrocytochrome c + Acetaldehyde + 2 H+ (R05198, EC 1.1.2.8). Catalysed by alcohol dehydrogenase (cytochrome c): CRX69_05565, CRX69_05595.

[Other genes on the map]
CRX69_08760: bifunctional glyoxylate/hydroxypyruvate reductase B [K00090; EC 1.1.1.79, 1.1.1.81, 1.1.1.215]

[Modules complete in this genome]
Pyruvate oxidation, pyruvate => acetyl-CoA (M00307)
